L-homocysteine biosynthesis in Mumia zhuanghuii

Class: Amino-acid biosynthesis. Proteins placed by automatic annotation (unreviewed entries).

Sub-pathway: L-homocysteine from S-adenosyl-L-homocysteine
Step 1 of 1: adenosylhomocysteinase (EC 3.13.2.1). Genes: ahcY (FHE65_15870, A0A5C4MBX0), ahcY (FE697_015035, A0A5Q6RWM6)
  S-adenosyl-L-homocysteine + H2O = L-homocysteine + adenosine [RHEA:21708]
